# Homologous recombination - Pseudomonas inefficax
KEGG pathway pix03440
Organism: Pseudomonas inefficax (Prokaryotes > Bacteria > other Gammaproteobacteria > Pseudomonas)
Derived from the reference map by orthology, which does not show that the pathway is active here.
Only part of this genome's gene assignments is listed here.
Class: Genetic Information Processing > Replication and repair

Homologous recombination (HR) is essential for the accurate repair of DNA double-strand breaks (DSBs), potentially lethal lesions. HR takes place in the late S-G2 phase of the cell cycle and involves the generation of a single-stranded region of DNA, followed by strand invasion, formation of a Holliday junction, DNA synthesis using the intact strand as a template, branch migration and resolution. It is investigated that RecA/Rad51 family proteins play a central role. The breast cancer susceptibility protein Brca2 and the RecQ helicase BLM (Bloom syndrome mutated) are tumor suppressors that maintain genome integrity, at least in part, through HR.

## Genes
* pnp (RIN61_07875): polyribonucleotide nucleotidyltransferase [K00962; EC 2.7.7.8]
* ruvC (RIN61_05045): crossover junction endodeoxyribonuclease RuvC [K01159; EC 3.1.21.10]
* dnaG (RIN61_13770): DNA primase [K02316; EC 2.7.7.101]
* polA (RIN61_12195): DNA polymerase I [K02335; EC 2.7.7.7]
* dnaE (RIN61_17555): DNA polymerase III subunit alpha [K02337; EC 2.7.7.7]
* dnaN (RIN61_11815): DNA polymerase III subunit beta [K02338; EC 2.7.7.7]
* holA (RIN61_08720): DNA polymerase III subunit delta [K02340; EC 2.7.7.7]
* dnaX (RIN61_03355): DNA polymerase III subunit gamma/tau [K02343; EC 2.7.7.7]
* RIN61_23695: single-stranded DNA-binding protein [K03111]
* ruvB (RIN61_05035): holliday junction DNA helicase RuvB [K03551; EC 5.6.2.4]
* recA (RIN61_17705): recombination protein RecA [K03553]
* recX (RIN61_17710): regulatory protein [K03565]
* recD (RIN61_07665): exodeoxyribonuclease V alpha subunit [K03581; EC 3.1.11.5]
* recB (RIN61_07670): exodeoxyribonuclease V beta subunit [K03582; EC 3.1.11.5]
* recC (RIN61_07675): exodeoxyribonuclease V gamma subunit [K03583; EC 3.1.11.5]
* recO (RIN61_06075): DNA repair protein RecO (recombination protein O) [K03584]
* recF (RIN61_11820): DNA replication and repair protein RecF [K03629]
* recN (RIN61_07995): DNA repair protein RecN (Recombination protein N) [K03631]
* recQ (RIN61_04310): ATP-dependent DNA helicase RecQ [K03654; EC 5.6.2.4]
* recG (RIN61_11420): ATP-dependent DNA helicase RecG [K03655; EC 5.6.2.4]
* uvrD (RIN61_11630): ATP-dependent DNA helicase UvrD/PcrA/SRS2 [K03657; EC 5.6.2.4]
* recR (RIN61_03345): recombination protein RecR [K06187]
* recJ (RIN61_17180): single-stranded-DNA-specific exonuclease [K07462; EC 3.1.-.-]
